Organism: Bremerella volcania. Proteins placed by automatic annotation (unreviewed entries).

Sub-pathway: IMP from 5-formamido-1-(5-phospho-D-ribosyl)imidazole-4-carboxamide
Step 1 of 1: IMP cyclohydrolase (EC 3.5.4.10); phosphoribosylaminoimidazolecarboxamide formyltransferase (EC 2.1.2.3). Genes: purH (Pan97_01210, A0A518C1T6)
  IMP + H2O = 5-formamido-1-(5-phospho-D-ribosyl)imidazole-4-carboxamide [RHEA:18445]
  (6R)-10-formyltetrahydrofolate + 5-amino-1-(5-phospho-beta-D-ribosyl)imidazole-4-carboxamide = 5-formamido-1-(5-phospho-D-ribosyl)imidazole-4-carboxamide + (6S)-5,6,7,8-tetrahydrofolate [RHEA:22192]

Sub-pathway: N(1)-(5-phospho-D-ribosyl)glycinamide from 5-phospho-alpha-D-ribose 1-diphosphate
Step 1 of 2: amidophosphoribosyltransferase (EC 2.4.2.14). Genes: purF (Pan97_09150, A0A518C3Y2)
  5-phospho-beta-D-ribosylamine + L-glutamate + diphosphate = 5-phospho-alpha-D-ribose 1-diphosphate + L-glutamine + H2O [RHEA:14905]
Step 2 of 2: phosphoribosylamine--glycine ligase (EC 6.3.4.13). Genes: purD (Pan97_11750, A0A518C4L9)
  5-phospho-beta-D-ribosylamine + glycine + ATP = N(1)-(5-phospho-beta-D-ribosyl)glycinamide + ADP + phosphate + H(+) [RHEA:17453]

Sub-pathway: N(2)-formyl-N(1)-(5-phospho-D-ribosyl)glycinamide from N(1)-(5-phospho-D-ribosyl)glycinamide (10-formyl THF route)
Step 1 of 1: phosphoribosylglycinamide formyltransferase 1 (EC 2.1.2.2). Genes: purN (Pan97_35810, A0A518CBC6)
  N(1)-(5-phospho-beta-D-ribosyl)glycinamide + (6R)-10-formyltetrahydrofolate = N(2)-formyl-N(1)-(5-phospho-beta-D-ribosyl)glycinamide + (6S)-5,6,7,8-tetrahydrofolate + H(+) [RHEA:15053]

Sub-pathway: 5-amino-1-(5-phospho-D-ribosyl)imidazole from N(2)-formyl-N(1)-(5-phospho-D-ribosyl)glycinamide
Step 1 of 2: phosphoribosylformylglycinamidine synthase (EC 6.3.5.3). Genes: purL (Pan97_35270, A0A518CB71)
  N(2)-formyl-N(1)-(5-phospho-beta-D-ribosyl)glycinamide + L-glutamine + ATP + H2O = 2-formamido-N(1)-(5-O-phospho-beta-D-ribosyl)acetamidine + L-glutamate + ADP + phosphate + H(+) [RHEA:17129]
Step 2 of 2: phosphoribosylformylglycinamidine cyclo-ligase (EC 6.3.3.1). Genes: purM (Pan97_36510, A0A518CBJ1)
  2-formamido-N(1)-(5-O-phospho-beta-D-ribosyl)acetamidine + ATP = 5-amino-1-(5-phospho-beta-D-ribosyl)imidazole + ADP + phosphate + H(+) [RHEA:23032]

Sub-pathway: 5-amino-1-(5-phospho-D-ribosyl)imidazole-4-carboxylate from 5-amino-1-(5-phospho-D-ribosyl)imidazole (N5-CAIR route)
Step 1 of 2: 5-(carboxyamino)imidazole ribonucleotide synthase (EC 6.3.4.18). Genes: purK (Pan97_34060, A0A518CAV8)
  5-amino-1-(5-phospho-beta-D-ribosyl)imidazole + hydrogencarbonate + ATP = 5-carboxyamino-1-(5-phospho-D-ribosyl)imidazole + ADP + phosphate + 2 H(+) [RHEA:19317]
Step 2 of 2: 5-(carboxyamino)imidazole ribonucleotide mutase (EC 5.4.99.18). Genes: purE (Pan97_34050, A0A518CAW1)
  5-carboxyamino-1-(5-phospho-D-ribosyl)imidazole + H(+) = 5-amino-1-(5-phospho-D-ribosyl)imidazole-4-carboxylate [RHEA:13193]

Sub-pathway: 5-amino-1-(5-phospho-D-ribosyl)imidazole-4-carboxamide from 5-amino-1-(5-phospho-D-ribosyl)imidazole-4-carboxylate
Step 1 of 2: phosphoribosylaminoimidazolesuccinocarboxamide synthase (EC 6.3.2.6). Genes: purC (Pan97_18980, A0A518C6M4)
  5-amino-1-(5-phospho-D-ribosyl)imidazole-4-carboxylate + L-aspartate + ATP = (2S)-2-[5-amino-1-(5-phospho-beta-D-ribosyl)imidazole-4-carboxamido]succinate + ADP + phosphate + 2 H(+) [RHEA:22628]
Step 2 of 2: adenylosuccinate lyase (EC 4.3.2.2). Genes: purB (Pan97_14830, A0A518C5H5)
  N(6)-(1,2-dicarboxyethyl)-AMP = fumarate + AMP [RHEA:16853]
  (2S)-2-[5-amino-1-(5-phospho-beta-D-ribosyl)imidazole-4-carboxamido]succinate = 5-amino-1-(5-phospho-beta-D-ribosyl)imidazole-4-carboxamide + fumarate [RHEA:23920]

Pathway: IMP biosynthesis via de novo pathway (purine metabolism) in Bremerella volcania.
